lipid-dependent phytate biosynthesis I (via Ins(1,4,5)P3)

Organism: Zea mays B97
Source: MaizeGDB_E2P2_B97 E2P2 pathway table (computationally predicted pathway/genome database)

Identifier: PWY-4541
Synonyms: lipid-dependent phytic acid biosynthesis I (via Ins(1,4,5)P3); lipid-dependent InsP6 biosynthesis I (via Ins(1,4,5)P3)
Pathway class: Cyclitol Degradation; Cyclitols Biosynthesis
Linked pathways: D-myo-inositol 1,3,4,5,6-pentakisphosphate -> lipid-dependent phytate biosynthesis II (via Ins(1,3,4)P3); D-myo-inositol (1,4,5)-trisphosphate -> phospholipases

Summary (from the reference record of this pathway):
General Information: Phytate (phytic acid) is the most abundant myo-inositol phosphate (hexakisphosphate) in plant cells. Phytate serves as a storage form of myo-inositol, phosphate and mineral nutrients for utilization during seed germination and seedling growth. It is deposited within single-membrane storage organelles referred to as protein bodies and is usually present as mixed complexes with minerals (K+, Mg2+, Ca2+, Fe2+, Zn2+) known as phytin [PMID 11590064, 8744268]. Up to 80% of the total seed phosphorus is stored in phytin [PMID 15700415]. Although phytate is found in large quantities in seeds, it is also present in other plant tissues and organs such as pollen, roots, tuber and turions (for review see [PMID 14568069]). The potential of phytate to form very stable complexes with mineral and proteins confers upon this molecule its notorious antinutritional properties. Humans and monogastric animals lack the hydrolytic phytases in their digestive tract. Therefore, the high concentrations of phytate in food grains and its ability to chelate mineral cations compromise mineral absorption. Undigested phytate in animal waste also contributes to eutrophication and environmental phosphorus pollution [PMID 11590064, 11906835]. Currently, little is known of the biosynthesis of phytate. There appears to be several routes of synthesis: a lipid-dependent route which uses Ins(1,4,5)P3 produced from phosphatidylinositol 4,5-biphosphate hydrolysis by phospholipase C (see phospholipases), and a lipid-independent route relying on the phosphorylation of myo-inositol or Ins(3)P. This Pathway in Plants: In this pathway, phytate is obtained from the successive phosphorylation of Ins(1,4,5)P3. This latter compound is released from PtdIns(4,5)P2 (phosphatidylinositol 4,5-biphosphate) by the action of a specific phospholipase C. The following phosphorylation steps are catalyzed by two enzymes: an Ins(1,4,5)P3 3-/5-/6-kinase, which in Arabidopsis thaliana is encoded by two genes, AtIPK2α andAtIPK2β; and an inositol polyphosphate 2-kinase, encoded by the Arabidopsis AtIPK1 gene. All of these proteins can catalyze the conversion of several inositol phosphates.

Reactions in order:
1. D-myo-inositol (1,4,5)-trisphosphate + ATP => H+ + D-myo-inositol (1,4,5,6)-tetrakisphosphate + ADP (EC 2.7.1.151; 2.7.1.151-RXN)
   no enzyme is linked to this step in the database
2. D-myo-inositol (1,4,5,6)-tetrakisphosphate + ATP => H+ + D-myo-inositol 1,3,4,5,6-pentakisphosphate + ADP (EC 2.7.1.151; RXN-7162)
   enzyme: inositol-polyphosphate multikinase, encoded by Zm00018ab078330, Zm00018ab220260, Zm00018ab230620, Zm00018ab252260, Zm00018ab382700, Zm00018ab403350
3. ATP + D-myo-inositol 1,3,4,5,6-pentakisphosphate => ADP + phytate + H+ (EC 2.7.1.158; RXN-7163)
   enzyme: inositol-pentakisphosphate 2-kinase, encoded by Zm00018ab069570, Zm00018ab454200
4. D-myo-inositol (1,4,5,6)-tetrakisphosphate + ATP => H+ + D-myo-inositol (1,2,4,5,6)-pentakisphosphate + ADP (EC 2.7.1; RXN-7182)
   no enzyme is linked to this step in the database
   follows step 1

Genes (8): Zm00018ab078330, Zm00018ab220260, Zm00018ab230620, Zm00018ab252260, Zm00018ab382700, Zm00018ab403350, Zm00018ab069570, Zm00018ab454200
